# One carbon pool by folate - Schizophyllum commune
KEGG pathway scm00670
Organism: Schizophyllum commune (Eukaryotes > Fungi > Basidiomycetes > Agaricomycetes)
Projected from a reference pathway through KEGG orthologs, so not all of it need apply to this organism.
Class: Metabolism > Metabolism of cofactors and vitamins

C1-unit interconversion, eukaryotes (module M00141, complete in this genome)
Step 1: Tetrahydrofolate <=> 5,10-Methylenetetrahydrofolate. 5,10-Methylenetetrahydrofolate + Glycine + H2O <=> Tetrahydrofolate + L-Serine (R00945, EC 2.1.2.1). Catalysed by glycine hydroxymethyltransferase: SCHCODRAFT_02637149 (SCHCO_02637149).
Step 2: 5,10-Methylenetetrahydrofolate <=> 5,10-Methenyltetrahydrofolate. 5,10-Methylenetetrahydrofolate + NADP+ <=> 5,10-Methenyltetrahydrofolate + NADPH (R01220, EC 1.5.1.5). Catalysed by methylenetetrahydrofolate dehydrogenase (NADP+) / methenyltetrahydrofolate cyclohydrolase / formyltetrahydrofolate synthetase: SCHCODRAFT_02607767 (SCHCO_02607767). Alternatively: 5,10-Methylenetetrahydrofolate + NAD+ <=> 5,10-Methenyltetrahydrofolate + NADH (R01218, EC 1.5.1.15). Catalysed by methylenetetrahydrofolate dehydrogenase (NAD+): SCHCODRAFT_02622514 (SCHCO_02622514).
Step 3: 5,10-Methenyltetrahydrofolate <=> 10-Formyltetrahydrofolate. 5,10-Methenyltetrahydrofolate + H2O <=> 10-Formyltetrahydrofolate + H+ (R01655, EC 3.5.4.9). Catalysed by methylenetetrahydrofolate dehydrogenase (NADP+) / methenyltetrahydrofolate cyclohydrolase / formyltetrahydrofolate synthetase: SCHCODRAFT_02607767.
Step 4: 10-Formyltetrahydrofolate <=> Tetrahydrofolate. Tetrahydrofolate + Formate + ATP <=> ADP + Orthophosphate + 10-Formyltetrahydrofolate (R00943, EC 6.3.4.3). Catalysed by methylenetetrahydrofolate dehydrogenase (NADP+) / methenyltetrahydrofolate cyclohydrolase / formyltetrahydrofolate synthetase: SCHCODRAFT_02607767.

Methionine degradation (module M00035, complete in this genome)
Step 1: L-Methionine => S-Adenosyl-L-methionine. Orthophosphate + Diphosphate + S-Adenosyl-L-methionine <=> ATP + L-Methionine + H2O (R00177, EC 2.5.1.6). Catalysed by S-adenosylmethionine synthetase: SCHCODRAFT_02605455 (SCHCO_02605455), SCHCODRAFT_02641114 (SCHCO_02641114).
Step 2: S-Adenosyl-L-methionine => S-Adenosyl-L-homocysteine. S-Adenosyl-L-methionine + DNA cytosine <=> S-Adenosyl-L-homocysteine + 5-Methylcytosine in DNA (R04858, EC 2.1.1.37). Catalysed by DNA (cytosine-5)-methyltransferase 1: SCHCODRAFT_02613388 (SCHCO_02613388), SCHCODRAFT_02683318 (SCHCO_02683318).
Step 3: S-Adenosyl-L-homocysteine => L-Homocysteine. S-Adenosyl-L-homocysteine + H2O <=> Adenosine + L-Homocysteine (R00192, EC 3.13.2.1). Catalysed by adenosylhomocysteinase: SCHCODRAFT_02637088 (SCHCO_02637088).
Step 4: L-Serine + L-Homocysteine => L-Cystathionine. L-Serine + L-Homocysteine <=> L-Cystathionine + H2O (R01290, EC 4.2.1.22). Catalysed by cystathionine beta-synthase: SCHCODRAFT_02619352 (SCHCO_02619352).

Further reactions
L-Cystathionine => L-Cysteine. L-Cystathionine + H2O <=> L-Cysteine + Ammonia + 2-Oxobutanoate (R01001, EC 4.4.1.1). Catalysed by cystathionine gamma-lyase: SCHCODRAFT_02631994 (SCHCO_02631994).
Betaine aldehyde => Betaine. Betaine aldehyde + NAD+ + H2O <=> Betaine + NADH + 2 H+ (R02565, EC 1.2.1.8). Catalysed by aldehyde dehydrogenase family 7 member A1: SCHCODRAFT_02629080 (SCHCO_02629080).
Betaine aldehyde => Betaine. Betaine aldehyde + NADP+ + H2O <=> Betaine + NADPH + 2 H+ (R02566, EC 1.2.1.8). Catalysed by aldehyde dehydrogenase family 7 member A1: SCHCODRAFT_02629080.
Tetrahydrofolate <=> 5,10-Methylenetetrahydrofolate. [Protein]-S8-aminomethyldihydrolipoyllysine + Tetrahydrofolate <=> Dihydrolipoylprotein + 5,10-Methylenetetrahydrofolate + Ammonia (R04125, EC 2.1.2.10). Catalysed by glycine cleavage system T protein (aminomethyltransferase): SCHCODRAFT_02632191 (SCHCO_02632191).
5,10-Methylenetetrahydrofolate => 5-Methyltetrahydrofolate. 5-Methyltetrahydrofolate + NADP+ <=> 5,10-Methylenetetrahydrofolate + NADPH + H+ (R01224, EC 1.5.1.53). Catalysed by methylenetetrahydrofolate reductase (NADPH): SCHCODRAFT_01284456 (SCHCO_01284456), SCHCODRAFT_02607875 (SCHCO_02607875).
5,10-Methylenetetrahydrofolate <=> Dihydrofolate. dUMP + 5,10-Methylenetetrahydrofolate <=> Dihydrofolate + dTMP (R02101, EC 2.1.1.45). Catalysed by thymidylate synthase: SCHCODRAFT_02616262 (SCHCO_02616262).
Dihydrofolate <=> Tetrahydrofolate. Tetrahydrofolate + NAD+ <=> Dihydrofolate + NADH + H+ (R00936, EC 1.5.1.3). Catalysed by dihydrofolate reductase: SCHCODRAFT_02684470 (SCHCO_02684470).
Dihydrofolate <=> Tetrahydrofolate. Tetrahydrofolate + NADP+ <=> Dihydrofolate + NADPH + H+ (R00939, EC 1.5.1.3). Catalysed by dihydrofolate reductase: SCHCODRAFT_02684470.
5,10-Methenyltetrahydrofolate => Folinic acid. Folinic acid <=> 5,10-Methenyltetrahydrofolate + H2O (R02300, EC 2.1.2.10). Catalysed by glycine cleavage system T protein (aminomethyltransferase): SCHCODRAFT_02632191.
Folinic acid => 5,10-Methenyltetrahydrofolate. ATP + Folinic acid + H+ <=> ADP + Orthophosphate + 5,10-Methenyltetrahydrofolate (R02301, EC 6.3.3.2). Catalysed by 5-formyltetrahydrofolate cyclo-ligase: SCHCODRAFT_02513432 (SCHCO_02513432).
5,10-Methenyltetrahydrofolate => Tetrahydrofolate. 5'-Phosphoribosylglycinamide + 5,10-Methenyltetrahydrofolate + H2O <=> 5'-Phosphoribosyl-N-formylglycinamide + Tetrahydrofolate (R04326, EC 2.1.2.2). Catalysed by phosphoribosylglycinamide formyltransferase: SCHCODRAFT_02493363 (SCHCO_02493363).
10-Formyltetrahydrofolate <=> Tetrahydrofolate. 10-Formyltetrahydrofolate + 5'-Phosphoribosylglycinamide <=> Tetrahydrofolate + 5'-Phosphoribosyl-N-formylglycinamide (R04325, EC 2.1.2.2). Catalysed by phosphoribosylglycinamide formyltransferase: SCHCODRAFT_02493363.
10-Formyltetrahydrofolate <=> Tetrahydrofolate. 10-Formyltetrahydrofolate + 1-(5'-Phosphoribosyl)-5-amino-4-imidazolecarboxamide <=> Tetrahydrofolate + 1-(5'-Phosphoribosyl)-5-formamido-4-imidazolecarboxamide (R04560, EC 2.1.2.3). Catalysed by phosphoribosylaminoimidazolecarboxamide formyltransferase / IMP cyclohydrolase: SCHCODRAFT_02665579 (SCHCO_02665579).
L-Homocysteine => L-Methionine. S-Methyl-L-methionine + L-Homocysteine <=> 2 L-Methionine (R11063, EC 2.1.1.10). Catalysed by homocysteine S-methyltransferase: SCHCODRAFT_02362140 (SCHCO_02362140).
Folate => Tetrahydrofolate. Tetrahydrofolate + 2 NAD+ <=> Folate + 2 NADH + 2 H+ (R00937, EC 1.5.1.3). Catalysed by dihydrofolate reductase: SCHCODRAFT_02684470.
Folate => Tetrahydrofolate. Tetrahydrofolate + 2 NADP+ <=> Folate + 2 NADPH + 2 H+ (R00940, EC 1.5.1.3). Catalysed by dihydrofolate reductase: SCHCODRAFT_02684470.
Folate <=> Dihydrofolate. Dihydrofolate + NAD+ <=> Folate + NADH + H+ (R02235, EC 1.5.1.3). Catalysed by dihydrofolate reductase: SCHCODRAFT_02684470.
Folate <=> Dihydrofolate. Dihydrofolate + NADP+ <=> Folate + NADPH + H+ (R02236, EC 1.5.1.3). Catalysed by dihydrofolate reductase: SCHCODRAFT_02684470.

Other genes on the map
SCHCODRAFT_02610942 (SCHCO_02610942): glycine dehydrogenase [K00281; EC 1.4.4.2]
SCHCODRAFT_02643648 (SCHCO_02643648): dihydrolipoyl dehydrogenase [K00382; EC 1.8.1.4]
SCHCODRAFT_01166989 (SCHCO_01166989): glycine cleavage system H protein [K02437]

Modules complete in this genome
Methionine degradation (M00035)
C1-unit interconversion, eukaryotes (M00141)
Cysteine biosynthesis, homocysteine + serine => cysteine (M00338)
Glycine cleavage system (M00621)
